MapMan bin: RNA biosynthesis > RNA polymerase II-dependent transcription > transcription initiation > TFIIh basal transcription factor complex > CAK kinase module > cyclin-dependent kinase component
Species: Oryza sativa Kitaake
Database: MapMan bin assignment (PLAZA 5.0)
Identifier: 15.3.3.5.2.2
Parent bin: RNA biosynthesis > RNA polymerase II-dependent transcription > transcription initiation > TFIIh basal transcription factor complex > CAK kinase module

Genes assigned to this bin (1):
- OsKitaake05g149600
